EMBL GEMs Labilibacter aurantiacus HQYD1: TCA cycle
Organism: Labilibacter aurantiacus HQYD1
4 reactions and 7 genes.
The model file names no subsystems; reactions are grouped by the subsystem or pathway that their identifiers have in BiGG, VMH, KEGG or MetaCyc, so a group may be only a fragment of its pathway.

1. 2-oxoglutarate synthase (rev) (OOR3r), EC 1.2.7.3
   2-Oxoglutarate + Coenzyme A + H+ + Oxidized ferredoxin -> CO2 + Succinyl-CoA + Reduced ferredoxin  (cytosol)

2. Pyruvate carboxylase (PC), EC 6.4.1.1
   ATP + Bicarbonate + Pyruvate -> ADP + H+ + Oxaloacetate + Phosphate  (cytosol)
   Genes: WP_068473909.1 or WP_075602253.1 or WP_075602337.1

3. Pyruvate dehydrogenase (dihydrolipoamide dehydrogenase) reversible (PDHcr), EC 1.8.1.4
   Nicotinamide adenine dinucleotide + Dihydrolipoamide -> H+ + Nicotinamide adenine dinucleotide - reduced + Lipoamide  (cytosol)
   Genes: WP_068471722.1 or WP_075601742.1 or WP_075602156.1

4. Oxoglutarate dehydrogenase (lipoamide) (AKGDa), EC 1.2.4.2
   2-Oxoglutarate + H+ + Lipoamide <-> CO2 + S Succinyldihydrolipoamide  (cytosol)
   Genes: WP_068472622.1